Hexose metabolism in Pachycephala philippinensis

Class: Carbohydrate metabolism. Proteins placed by automatic annotation (unreviewed entries).

Member: aldose 1-epimerase (EC 5.1.3.3). Genes: Galm (PACPHI_R12473, A0A7K9PL23)
  alpha-D-glucose = beta-D-glucose [RHEA:10264]
  alpha-D-galactose = beta-D-galactose [RHEA:28675]
Member: hexokinase (EC 2.7.1.1); glucokinase (EC 2.7.1.2). Genes: Hk1_1 (PACPHI_R04364, A0A7K9PR43)
  D-glucose + ATP = D-glucose 6-phosphate + ADP + H(+) [RHEA:17825]
  a D-hexose + ATP = a D-hexose 6-phosphate + ADP + H(+) [RHEA:22740]
Member: hexokinase (EC 2.7.1.1); glucokinase (EC 2.7.1.2). Genes: Hk2_1 (PACPHI_R07872, A0A7K9PNG3), Hk1_0 (PACPHI_R04363, A0A7K9PRU5)
  D-glucose + ATP = D-glucose 6-phosphate + ADP + H(+) [RHEA:17825]
  a D-hexose + ATP = a D-hexose 6-phosphate + ADP + H(+) [RHEA:22740]
  D-fructose + ATP = D-fructose 6-phosphate + ADP + H(+) [RHEA:16125]
Member: hexokinase (EC 2.7.1.1); glucokinase (EC 2.7.1.2). Genes: Hk2_0 (PACPHI_R04451, A0A7K9P6N0), Gck (PACPHI_R05362, A0A7K9Q1S7)
  D-glucose + ATP = D-glucose 6-phosphate + ADP + H(+) [RHEA:17825]
  a D-hexose + ATP = a D-hexose 6-phosphate + ADP + H(+) [RHEA:22740]
  D-fructose + ATP = D-fructose 6-phosphate + ADP + H(+) [RHEA:16125]
  D-mannose + ATP = D-mannose 6-phosphate + ADP + H(+) [RHEA:11028]
